Phytohormone action > gibberellin > modification and degradation > gibberellin 2-oxidase (Ga2-Ox)
Populus trichocarpa, MapMan bin assignment (PLAZA 5.0)

Identifier: 11.6.3.4
Parent bin: Phytohormone action > gibberellin > modification and degradation

Genes assigned to this bin (6):
LOC7459116 LOC7460479 LOC7471887 LOC7485848 LOC7490835 LOC7495200
